Trehalose biosynthesis in Paracoccus gahaiensis

Class: Glycan biosynthesis. Proteins placed by automatic annotation (unreviewed entries).

Member: trehalose-phosphatase (EC 3.1.3.12). Genes: otsB (FA743_06485, A0A4U0RD78)
  alpha,alpha-trehalose 6-phosphate + H2O = alpha,alpha-trehalose + phosphate [RHEA:23420]
Other members. Genes: treZ (FA743_09520, A0A4U0RC15)
